Organism: Moesziomyces antarcticus. Proteins placed by automatic annotation (unreviewed entries).

Member: nitrite reductase [NAD(P)H] (EC 1.7.1.4); nitrite reductase (NADH) (EC 1.7.1.15). Genes: PAN0_011d4377 (A0A081CHK9), PSANT_04619 (A0A5C3FR80)
  NH4(+) + 3 NAD(+) + 2 H2O = nitrite + 3 NADH + 5 H(+) [RHEA:24628]
  NH4(+) + 3 NADP(+) + 2 H2O = nitrite + 3 NADPH + 5 H(+) [RHEA:24632]

Pathway: nitrate reduction (assimilation) (nitrogen metabolism) in Moesziomyces antarcticus.
